Urea degradation in Vulgatibacter incomptus

Class: Nitrogen metabolism. Proteins placed by automatic annotation (unreviewed entries).

Sub-pathway: CO(2) and NH(3) from urea (urease route)
Step 1 of 1: urease (EC 3.5.1.5). Genes: ureB (AKJ08_2825, A0A0K1PFX7), ureC (AKJ08_2824, A0A0K1PG04), ureA (AKJ08_2826, A0A0K1PH40)
  urea + 2 H2O + H(+) = hydrogencarbonate + 2 NH4(+) [RHEA:20557]
